One subsystem of EMBL GEMs Skermania piniformis NBRC 15059, a genome-scale metabolic model of Skermania piniformis NBRC 15059: 3 reactions and 2 genes.
The model file names no subsystems; reactions are grouped by the subsystem or pathway that their identifiers have in BiGG, VMH, KEGG or MetaCyc, so a group may be only a fragment of its pathway.

- H2O + Nicotinamide adenine dinucleotide + 2-Hydroxy-5-carboxymethylmuconate-Semialdehyde -> 2 H+ + Nicotinamide adenine dinucleotide - reduced + 5-Carboxymethyl-2-hydroxymuconate in the cytosol. 4 carboxy 2 hydroxymuconate 6 semialdehyde dehydrogenase (EC 1.2.1.60), no gene assigned.
- 2-Hydroxyhepta-2-4-dienedioate <-> 2-Oxohept-3-ene-1,7-dioate in the cytosol. 2-hydroxyhepta-2,4-diene-1,7-dioate isomerase, encoded by WP_066467392.1.
- H2O + 2-Oxohept-3-ene-1,7-dioate -> 2,4-Dihydroxyhept-2-enedioate in the cytosol. 2-oxo-hept-3-ene-1,7-dioate hydratase (EC 4.2.1.-), encoded by WP_066474767.1.

Genes: WP_066467392.1, WP_066474767.1

Subsystem: Tyrosine metabolism